Urate degradation in Streptomyces longwoodensis

Class: Purine metabolism. Proteins placed by automatic annotation (unreviewed entries).

Sub-pathway: (S)-allantoin from urate
Step 1 of 3: factor independent urate hydroxylase (EC 1.7.3.3). Genes: AQJ30_06375 (A0A101R247)
  urate + O2 + H2O = 5-hydroxyisourate + H2O2 [RHEA:21368]
